D-erythroascorbate biosynthesis in Exophiala mesophila

Class: Cofactor biosynthesis. Proteins placed by automatic annotation (unreviewed entries).

Sub-pathway: dehydro-D-arabinono-1,4-lactone from D-arabinose
Step 2 of 2: D-arabinono-1,4-lactone oxidase (EC 1.1.3.37). Genes: PV10_05251 (A0A0D1Y0S4)
  D-arabinono-1,4-lactone + O2 = dehydro-D-arabinono-1,4-lactone + H2O2 + H(+) [RHEA:23756]
